One subsystem of EMBL GEMs Streptomyces varsoviensis NRRL ISP 5346, a genome-scale metabolic model of Streptomyces varsoviensis NRRL ISP 5346: 11 reactions and 6 genes.
The model file names no subsystems; reactions are grouped by the subsystem or pathway that their identifiers have in BiGG, VMH, KEGG or MetaCyc, so a group may be only a fragment of its pathway.

1. N-Acetylneuraminate pyruvate-lyase, EC 2.5.1.56
   N-Acetyl-D-mannosamine + H2O + Phosphoenolpyruvate -> N-Acetylneuraminate + Phosphate  (cytosol)
   Genes: WP_030887316.1

2. Murein D,D-carboxypeptidase (murein5p3p) (periplasm), EC 3.4.16.4
   H2O + Two linked disacharide pentapeptide and tripeptide murein units (uncrosslinked, middle of chain) -> D-Alanine + Two linked disacharide tetrapeptide and tripeptide murein units (uncrosslinked, middle of chain)  (periplasm)
   Genes: WP_063764016.1 or WP_078644188.1

3. Murein polymerizing transglycosylase
   2 Undecaprenyl-diphospho-N-acetylmuramoyl-(N-acetylglucosamine)-L-ala-D-glu-meso-2,6-diaminopimeloyl-D-ala-D-ala [cytosol] -> 2 H+ [cytosol] + 2 Undecaprenyl diphosphate [cytosol] + Two linked disacharide pentapeptide murein units (uncrosslinked, middle of chain) [periplasm]
   Genes: WP_030880863.1 or WP_030883569.1

4. Murein crosslinking transpeptidase 1A:(A2pm->D-ala) (periplasm)
   Two linked disacharide pentapeptide murein units (uncrosslinked, middle of chain) -> D-Alanine + Two disacharide linked murein units, pentapeptide crosslinked tetrapeptide (A2pm->D-ala) (middle of chain)  (periplasm)
   Genes: WP_030890135.1

5. Murein D,D-carboxypeptidase (murein5px4p) (periplasm), EC 3.4.16.4
   H2O + Two disacharide linked murein units, pentapeptide crosslinked tetrapeptide (A2pm->D-ala) (middle of chain) -> D-Alanine + Two disacharide linked murein units, tetrapeptide corsslinked tetrapeptide (A2pm->D-ala) (middle of chain)  (periplasm)
   Genes: WP_063764016.1 or WP_078644188.1

6. Murein crosslinking transpeptidase 1B:(A2pm->A2pm) (periplasm)
   Two linked disacharide pentapeptide murein units (uncrosslinked, middle of chain) -> D-Alanyl-D-alanine + Two disacharide linked murein units, pentapeptide corsslinked tripeptide (A2pm->A2pm) (middle of chain)  (periplasm)
   Genes: WP_030890135.1

7. Murein D,D-carboxypeptidase (murein5p5p) (periplasm), EC 3.4.16.4
   H2O + Two linked disacharide pentapeptide murein units (uncrosslinked, middle of chain) -> D-Alanine + Two linked disacharide pentapeptide and tetrapeptide murein units (uncrosslinked, middle of chain)  (periplasm)
   Genes: WP_063764016.1 or WP_078644188.1

8. Murein D,D-carboxypeptidase (murein5p4p) (periplasm), EC 3.4.16.4
   H2O + Two linked disacharide pentapeptide and tetrapeptide murein units (uncrosslinked, middle of chain) -> D-Alanine + Two linked disacharide tetrapeptide murein units (uncrosslinked, middle of chain)  (periplasm)
   Genes: WP_063764016.1 or WP_078644188.1

9. Murein polymerizing transglycosylase 2 (three linked units)
   Undecaprenyl-diphospho-N-acetylmuramoyl-(N-acetylglucosamine)-L-ala-D-glu-meso-2,6-diaminopimeloyl-D-ala-D-ala [cytosol] + Two linked disacharide pentapeptide murein units (uncrosslinked, middle of chain) [periplasm] -> H+ [cytosol] + Undecaprenyl diphosphate [cytosol] + Three linked disacharide pentapeptide murein units (uncrosslinked, middle of chain) [periplasm]

10. Murein crosslinking transpeptidase 1A:(A2pm->D-ala) (periplasm)
   Three linked disacharide pentapeptide murein units (uncrosslinked, middle of chain) -> 2 D-Alanine + Three disacharide linked murein units (pentapeptide crosslinked tetrapeptide (A2pm->D-ala) tetrapeptide corsslinked tetrapeptide (A2pm->D-ala)) (middle of chain)  (periplasm)
   Genes: WP_030890135.1

11. Murein D,D-carboxypeptidase (murein5px4px4p) (periplasm), EC 3.4.16.4
   H2O + Three disacharide linked murein units (pentapeptide crosslinked tetrapeptide (A2pm->D-ala) tetrapeptide corsslinked tetrapeptide (A2pm->D-ala)) (middle of chain) -> D-Alanine + Three disacharide linked murein units (tetrapeptide crosslinked tetrapeptide (A2pm->D-ala) & tetrapeptide corsslinked tetrapeptide (A2pm->D-ala)) (middle of chain)  (periplasm)
   Genes: WP_063764016.1 or WP_078644188.1

Subsystem: Murein Biosynthesis